A KEGG organism pathway
Organism: Charadrius vociferus (killdeer) (Eukaryotes > Animals > Birds > other Neoaves)
The steps and any description are KEGG's general ones. This genome's genes are matched to them by orthology.

[Interactions and regulation (reference wiring, genes placed by orthology)]
  CYBB activates CAMK2D group (CAMK2D, CAMK2G, CAMK2A, CAMK2B).
  CAMK2D group indirectly activates the complex of SLC25A4 group (SLC25A4, SLC25A5, SLC25A6, SLC25A31) + VDAC1/VDAC2/VDAC3 + PPID.
  TNFSF10 activates 104285668 [TNFRSF10A_B].
  104285668 [TNFRSF10A_B] activates RIPK1.
  104281881 [TNFRSF1A] activates TRADD.
  TRADD binds TRAF2/TRAF5 and RIPK1.
  TRAF2/TRAF5 binds BIRC2/XIAP.
  BIRC2/XIAP inhibits RIPK1 by ubiquitination.
  SPATA2/104283236 [SPATA2] activates CYLD/104283995 [CYLD].
  CYLD/104283995 [CYLD] activates RIPK1.
  FADD binds CASP8.
  CASP8 inhibits CYLD/104283995 [CYLD] and RIPK1.
  CFLAR inhibits CASP8.
  The complex of VDAC1/VDAC2/VDAC3 + PPID binds SLC25A4 group.
  FASLG activates FAS.
  IFNG group (IFNG, 104292172 [IFNA], 104296060 [IFNA], 104287685 [IFNB]) activates IFNAR1 group (IFNAR1, IFNAR2, IFNGR1, IFNGR2).
  IFNAR1 group activates JAK1/JAK2/TYK2.
  JAK1/JAK2/TYK2 activates STAT1 group (STAT1, STAT3, STAT4, STAT6).
  STAT1 group induces expression of EIF2AK2 and RIPK1.
  RIPK1 indirectly inhibits SLC25A4 group.
  EIF2AK2 activates RIPK1.
  TLR4 activates TICAM2.
  TICAM2 activates TICAM1.
  SQSTM1 activates RIPK1.
  HSP90AA1/HSP90AB1 activates RIPK1.
  Calcium cation activates PLA2G4A group (PLA2G4A, PLA2G4F, 104289066 [PLA2G4], 104289067 [PLA2G4], 104289068 [PLA2G4], 104289079 [PLA2G4], 104289080 [PLA2G4], 104289081 [PLA2G4], 104295912 [PLA2G4]) and CAPN11/CAPN1/CAPN2.
  MAPK10/MAPK8/MAPK9 indirectly inhibits FTH1.
  PARP1 activates Calcium cation.
  CAPN11/CAPN1/CAPN2 activates BID.
  TLR3 activates TICAM1.
  HSP90AA1/HSP90AB1 activates MLKL.
  MLKL activates PGAM5.
  PGAM5 activates DNM1L by dephosphorylation.
  104285643 [H2A] group (104285643 [H2A], 104291694 [H2A], 104285117 [H2A], 104286889 [H2A], 104294220 [H2A], 104294725 [H2A], 104294733 [H2A], 104294752 [H2A], 104294754 [H2A], 104294755 [H2A], 104294759 [H2A], 104296096 [H2A]) binds the complex of AIFM1 + PPIA.
  CHMP2B group (CHMP2B, CHMP4B, CHMP4C, CHMP6, VPS4B, CHMP1A, CHMP1B, CHMP5, CHMP7, 104284217 [VPS24], 104294456 [VPS4]) binds MLKL.
  MLKL activates TRPM7.
  104289860 [CASP1] activates 104282130 [IL1B].

[Genes]
  104281881: tumor necrosis factor receptor superfamily member 1A-like [K03158]
  TRADD (104290392): tumor necrosis factor receptor type 1-associated DEATH domain protein [K03171]
  TRAF2 (104291072): TNF receptor-associated factor 2 [K03173; EC 2.3.2.27]
  TRAF5 (104289397): TNF receptor-associated factor 5 [K09849]
  RIPK1 (104286653): receptor-interacting serine/threonine-protein kinase 1 [K02861; EC 2.7.11.1]
  BIRC2 (104290315): baculoviral IAP repeat-containing protein 2 [K16060]
  XIAP (104290206): E3 ubiquitin-protein ligase XIAP [K04725; EC 2.3.2.27]
  104283236: uncharacterized protein LOC104283236 [K17595]
  SPATA2 (104293819): spermatogenesis-associated protein 2 [K17595]
  104283995: ubiquitin carboxyl-terminal hydrolase CYLD-like [K08601; EC 3.4.19.12]
  CYLD (104286470): LOW QUALITY PROTEIN: ubiquitin carboxyl-terminal hydrolase CYLD [K08601; EC 3.4.19.12]
  FADD (104287571): FAS-associated death domain protein [K02373]
  CASP8 (104290991): caspase-8 [K04398; EC 3.4.22.61]
  CFLAR (104290989): CASP8 and FADD-like apoptosis regulator [K04724]
  CYBB (104289422): cytochrome b-245 heavy chain [K21421; EC 1.-.-.-]
  CAMK2D (104285478): calcium/calmodulin-dependent protein kinase type II subunit delta [K04515; EC 2.7.11.17]
  CAMK2G (104289827): calcium/calmodulin-dependent protein kinase type II subunit gamma [K04515; EC 2.7.11.17]
  CAMK2A (104293120): LOW QUALITY PROTEIN: calcium/calmodulin-dependent protein kinase type II subunit alpha [K04515; EC 2.7.11.17]
  CAMK2B (104285071): calcium/calmodulin-dependent protein kinase type II subunit beta [K04515; EC 2.7.11.17]
  SLC25A4 (104292407): ADP/ATP translocase 1 [K05863]
  SLC25A5 (104290256): ADP/ATP translocase 2 [K05863]
  SLC25A6 (104290363): ADP/ATP translocase 3 [K05863]
  SLC25A31 (104292111): LOW QUALITY PROTEIN: ADP/ATP translocase 4 [K05863]
  PPID (104294192): peptidyl-prolyl cis-trans isomerase D [K05864; EC 5.2.1.8]
  VDAC1 (104291600): voltage-dependent anion-selective channel protein 1 [K05862]
  VDAC2 (104289665): voltage-dependent anion-selective channel protein 2 isoform X1 [K15040]
  VDAC3 (104285151): voltage-dependent anion-selective channel protein 3 isoform X1 [K15041]
  GLUD1 (104293545): glutamate dehydrogenase 1, mitochondrial [K00261; EC 1.4.1.3]
  104294043: glutamate dehydrogenase 1, mitochondrial-like [K00261; EC 1.4.1.3]
  GLUL (104293339): glutamine synthetase [K01915; EC 6.3.1.2]
  104289065: glutamine synthetase [K01915; EC 6.3.1.2]
  PYGL (104294344): LOW QUALITY PROTEIN: glycogen phosphorylase, liver form [K00688; EC 2.4.1.1]
  PYGB (104295161): glycogen phosphorylase, brain form [K00688; EC 2.4.1.1]
  MAPK10 (104285473): mitogen-activated protein kinase 10 isoform X1 [K04440; EC 2.7.11.24]
  MAPK8 (104289724): mitogen-activated protein kinase 8 isoform X1 [K04440; EC 2.7.11.24]
  MAPK9 (104293102): mitogen-activated protein kinase 9 isoform X1 [K04440; EC 2.7.11.24]
  FTH1 (104287564): ferritin heavy chain [K00522; EC 1.16.3.1]
  PLA2G4A (104285930): cytosolic phospholipase A2 [K16342; EC 3.1.1.4]
  104289066: cytosolic phospholipase A2 epsilon-like [K16342; EC 3.1.1.4]
  104289067: cytosolic phospholipase A2 epsilon-like [K16342; EC 3.1.1.4]
  104289068: cytosolic phospholipase A2 epsilon-like [K16342; EC 3.1.1.4]
  104289079: cytosolic phospholipase A2 epsilon-like [K16342; EC 3.1.1.4]
  104289080: cytosolic phospholipase A2 epsilon-like [K16342; EC 3.1.1.4]
  104289081: cytosolic phospholipase A2 epsilon-like [K16342; EC 3.1.1.4]
  PLA2G4F (104289082): cytosolic phospholipase A2 zeta [K16342; EC 3.1.1.4]
  104295912: cytosolic phospholipase A2 beta-like [K16342; EC 3.1.1.4]
  CAPN11 (104282327): LOW QUALITY PROTEIN: calpain-11 [K01367; EC 3.4.22.52]
  CAPN1 (104290836): LOW QUALITY PROTEIN: calpain-1 catalytic subunit [K01367; EC 3.4.22.52]
  CAPN2 (104294692): calpain-2 catalytic subunit [K03853; EC 3.4.22.53]
  MLKL (104284787): mixed lineage kinase domain-like protein [K08849; EC 2.7.11.1]
  PGAM5 (104289227): serine/threonine-protein phosphatase PGAM5, mitochondrial [K15637; EC 3.1.3.16]
  DNM1L (104290757): dynamin-1-like protein [K17065; EC 3.6.5.5]
  104289860: caspase-1-like [K01370; EC 3.4.22.36]
  104282130: interleukin-1 receptor antagonist protein-like [K04519]
  CHMP2B (104290925): charged multivesicular body protein 2b [K12192]
  104284217: charged multivesicular body protein 3 [K12193]
  CHMP4B (104292702): charged multivesicular body protein 4b [K12194]
  CHMP4C (104292549): charged multivesicular body protein 4c [K24782]
  CHMP6 (104288082): charged multivesicular body protein 6 [K12195]
  VPS4B (104286649): vacuolar protein sorting-associated protein 4B [K12196]
  104294456: vacuolar protein sorting-associated protein 4A-like [K12196]
  CHMP1A (104291142): charged multivesicular body protein 1a [K12197]
  CHMP1B (104283571): charged multivesicular body protein 1b [K12197]
  CHMP5 (104286801): charged multivesicular body protein 5 [K12198]
  CHMP7 (104285646): charged multivesicular body protein 7 [K15053]
  TRPM7 (104287460): LOW QUALITY PROTEIN: transient receptor potential cation channel subfamily M member 7 [K04982; EC 2.7.11.1]
  HMGB1 (104284495): high mobility group protein B1 [K10802]
  TNFSF10 (104285927): LOW QUALITY PROTEIN: tumor necrosis factor ligand superfamily member 10 [K04721]
  104285668: tumor necrosis factor receptor superfamily member 10A-like [K04722]
  FASLG (104293321): tumor necrosis factor ligand superfamily member 6 [K04389]
  FAS (104289797): tumor necrosis factor receptor superfamily member 6 [K04390]
  104292172: interferon alpha-13-like [K05414]
  104296060: interferon beta-like [K05414]
  104287685: interferon-like [K05415]
  IFNG (104288925): interferon gamma [K04687]
  IFNAR1 (104295200): interferon alpha/beta receptor 1 [K05130]
  IFNAR2 (104295176): interferon alpha/beta receptor 2 [K05131]
  IFNGR1 (104284052): interferon gamma receptor 1 [K05132]
  IFNGR2 (104295175): interferon gamma receptor 2 [K05133]
  JAK1 (104285506): LOW QUALITY PROTEIN: tyrosine-protein kinase JAK1 [K11217; EC 2.7.10.2]
  JAK2 (104291422): tyrosine-protein kinase JAK2 [K04447; EC 2.7.10.2]
  TYK2 (104284773): non-receptor tyrosine-protein kinase TYK2 [K11219; EC 2.7.10.2]
  STAT1 (104290959): signal transducer and activator of transcription 1-alpha/beta isoform X1 [K11220]
  STAT3 (104296000): LOW QUALITY PROTEIN: signal transducer and activator of transcription 3 [K04692]
  STAT4 (104290960): signal transducer and activator of transcription 4 [K11222]
  STAT6 (104294742): signal transducer and activator of transcription 6 [K11225]
  EIF2AK2 (104282349): interferon-induced, double-stranded RNA-activated protein kinase [K16195; EC 2.7.11.1]
  TLR4 (104289137): LOW QUALITY PROTEIN: toll-like receptor 4 [K10160]
  TICAM2 (104294243): LOW QUALITY PROTEIN: TIR domain-containing adapter molecule 2 [K05409]
  TICAM1 (104295424): TIR domain-containing adapter molecule 1 [K05842]
  TLR3 (104285444): toll-like receptor 3 [K05401]
  SQSTM1 (104293110): sequestosome-1 isoform X1 [K14381]
  HSP90AA1 (104291797): heat shock protein HSP 90-alpha [K04079]
  HSP90AB1 (104282329): heat shock protein HSP 90-beta isoform X1 [K04079]
  TNFAIP3 (104284020): tumor necrosis factor alpha-induced protein 3 isoform X1 [K11859; EC 3.4.19.12]
  PARP1 (104294650): poly [ADP-ribose] polymerase 1 [K24070; EC 2.4.2.30]
  BID (104281710): BH3-interacting domain death agonist [K04726]
  AIFM1 (104292643): LOW QUALITY PROTEIN: apoptosis-inducing factor 1, mitochondrial [K04727; EC 1.-.-.-]
  104285643: histone H2A-beta, sperm-like [K11251]
  104291694: core histone macro-H2A.1 isoform X1 [K11251]
  104285117: histone H2A.V-like [K11251]
  104286889: histone H2A.Z [K11251]
  104294220: core histone macro-H2A.2 isoform X1 [K11251]
  104294725: histone H2A-IV [K11251]
  104294733: histone H2A.J-like [K11251]
  104294752: histone H2A-IV-like [K11251]
  104294754: histone H2A-IV-like [K11251]
  104294755: histone H2A-like [K11251]
  104294759: histone H2A-like [K11251]
  104296096: histone H2A [K11251]
  PPIA (104282133): peptidyl-prolyl cis-trans isomerase A [K03767; EC 5.2.1.8]

The pathway described above: Necroptosis - Charadrius vociferus (killdeer)
KEGG pathway cvf04217
Class: Cellular Processes > Cell growth and death
